Organism: Bacteroides xylanisolvens SD CC 1b
Category: Metabolite Pathway / Metabolic
Propagated by homology from SMP0002081

Summary:
The salvage of adenine begins with adenine being transporter into the cytosol through a adeP hydrogen symporter. Once in the cytosol adenine is degraded by reacting with a ribose-1-phosphate through an adenosine phosphorylase resulting in the release of a phosphate and adenosine. Adenosine is then deaminated by reacting with water, a hydrogen ion and an adenosine deaminase resulting in the release of an ammonium and a inosine . Inosine then reacts with a phosphate through a inosine phosphorylase resulting in the release of a ribose 1-phosphate and a hypoxanthine. Hypoxanthine reacts with a PRPP through a hypoxanthine phosphoribosyltransferase resulting in the release of a pyrophosphate and a IMP molecule.

Proteins:
Sulfate permease; uridine phosphorylase; Orotate phosphoribosyltransferase

Genes in the diagram:
BN890_36210, BN890_17300, BN890_29320, pyrE

Compounds and other labels in the diagram:
Adenine; Adenosine; Ammonium; Hypoxanthine; Inosine; Inosinic acid; orotate phosphoribosyltransferase; Phosphoribosyl pyrophosphate; Ribose 1-phosphate

Pathway: Adenine and Adenosine Salvage I (SMP0477561, PW499133)